Isopentenyl diphosphate biosynthesis via DXP pathway in Brachyspira hyodysenteriae WA1

Class: Isoprenoid biosynthesis. Proteins placed by automatic annotation (unreviewed entries).

Sub-pathway: isopentenyl diphosphate from 1-deoxy-D-xylulose 5-phosphate
Step 1 of 6: 1-deoxy-D-xylulose-5-phosphate reductoisomerase (EC 1.1.1.267). Genes: dxr (BHWA1_00476, A0A3B6V8D6)
  2-C-methyl-D-erythritol 4-phosphate + NADP(+) = 1-deoxy-D-xylulose 5-phosphate + NADPH + H(+) [RHEA:13717]
Step 3 of 6: 4-(cytidine 5'-diphospho)-2-C-methyl-D-erythritol kinase (EC 2.7.1.148). Genes: ipk (BHWA1_02172, A0A3B6VBH2)
  4-CDP-2-C-methyl-D-erythritol + ATP = 4-CDP-2-C-methyl-D-erythritol 2-phosphate + ADP + H(+) [RHEA:18437]
Step 5 of 6: (E)-4-hydroxy-3-methylbut-2-enyl-diphosphate synthase (flavodoxin) (EC 1.17.7.3). Genes: ispG (BHWA1_01163, A0A3B6VC40)
  (2E)-4-hydroxy-3-methylbut-2-enyl diphosphate + oxidized [flavodoxin] + H2O + 2 H(+) = 2-C-methyl-D-erythritol 2,4-cyclic diphosphate + reduced [flavodoxin] [RHEA:43604]
Step 6 of 6: 4-hydroxy-3-methylbut-2-enyl diphosphate reductase (EC 1.17.7.4). Genes: ispH (BHWA1_01221, A0A3B6VAD5)
  dimethylallyl diphosphate + 2 oxidized [2Fe-2S]-[ferredoxin] + H2O = (2E)-4-hydroxy-3-methylbut-2-enyl diphosphate + 2 reduced [2Fe-2S]-[ferredoxin] + 2 H(+) [RHEA:24825]
  isopentenyl diphosphate + 2 oxidized [2Fe-2S]-[ferredoxin] + H2O = (2E)-4-hydroxy-3-methylbut-2-enyl diphosphate + 2 reduced [2Fe-2S]-[ferredoxin] + 2 H(+) [RHEA:24488]
